DTTP biosynthesis in Ktedonosporobacter rubrisoli

Class: Pyrimidine metabolism. Proteins placed by automatic annotation (unreviewed entries).

Member: thymidylate synthase (EC 2.1.1.45). Genes: thyA (EPA93_12190, A0A4P6JNS1)
  dUMP + (6R)-5,10-methylene-5,6,7,8-tetrahydrofolate = 7,8-dihydrofolate + dTMP [RHEA:12104]
